Organism: Cenchrus purpureus
Source: MapMan bin assignment (PLAZA 5.0)

Genes assigned to this bin (3):
- GWHGAORA008686
- GWHGAORA047590
- GWHGAORA061427

MapMan bin: RNA biosynthesis > DNA-dependent RNA polymerase (Pol) complexes > Pol I-V shared regulatory components > subunit 3
Identifier: 15.1.6.1
Parent bin: RNA biosynthesis > DNA-dependent RNA polymerase (Pol) complexes > Pol I-V shared regulatory components
